Transport in Amycolatopsis palatopharyngis
Subsystem of 187982.4 (emmamglass/ProbioticsAndWomensHealth), a genome-scale metabolic model of Amycolatopsis palatopharyngis. It holds 35 reactions.
The model file names no subsystems; reactions are grouped by the subsystem or pathway that their identifiers have in BiGG, VMH, KEGG or MetaCyc, so a group may be only a fragment of its pathway.

reaction | equation | compartment | EC | gene rule | PMID
rxn08213_c: choline transport via proton symport (periplasm) | H+ [extracellular] + Choline [extracellular] <-> H+ [cytosol] + Choline [cytosol] | several | - | - | -
rxn47074_c: Cotransport of L-cysteine and H+ | 2 L-Cysteine [extracellular] + 2 H+ [extracellular] <-> 2 H+ [cytosol] + 2 L-Cysteine [cytosol] | several | - | - | -
rxn05514_c: calcium transport in/out via proton antiporter | Ca2+ [extracellular] + H+ [extracellular] <-> Ca2+ [cytosol] + H+ [cytosol] | several | 2.A.19.-.- | - | -
rxn31585_c: Light_rxn_2 | 3 Phosphate [extracellular] + 3 ADP [cytosol] + 14 H+ [extracellular] <-> 3 H2O [cytosol] + 3 ATP [cytosol] + 11 H+ [cytosol] | several | - | - | -
rxn08924_c: Mg2+-Importing Atpase | H2O [extracellular] + ATP [cytosol] + Mg [extracellular] -> ADP [cytosol] + Phosphate [cytosol] + H+ [cytosol] + Mg [cytosol] | several | 3.6.3.2, 7.2.2.m | - | -
rxn08947_c: manganese transport in via permease (no H+) | Mn2+ [extracellular] <-> Mn2+ [cytosol] | several | - | - | -
rxn05663_c: Trans-Rxnbwi-115637.Ce.Maizeexp.Trp_Trp | L-Tryptophan [extracellular] + H+ [extracellular] <-> L-Tryptophan [cytosol] + H+ [cytosol] | several | 2.A.3.1.- | - | -
rxn46214_c: Cotransport of L-leucine and H+ | 2 L-Leucine [extracellular] + 2 H+ [extracellular] <-> 2 H+ [cytosol] + 2 L-Leucine [cytosol] | several | - | - | -
rxn08233_c: Chloride/Proton Antiport | 2 Cl- [extracellular] + H+ [extracellular] <-> H+ [cytosol] + 2 Cl- [cytosol] | several | - | - | -
rxn05206_c: Potassium uptake | K+ [extracellular] <-> K+ [cytosol] | several | 1.A.1.-.- | - | -
COG3601_c: Pyridoxine active transporter | H2O [cytosol] + ATP [cytosol] + Pyridoxol [extracellular] -> ADP [cytosol] + Phosphate [cytosol] + H+ [cytosol] + Pyridoxol [cytosol] | several | - | - | -
rxn10175_c: Fructose transport via PEP:Pyr PTS (f6p generating) | Phosphoenolpyruvate [cytosol] + D-Fructose [extracellular] -> Pyruvate [cytosol] + D-fructose-6-phosphate [cytosol] | several | - | - | -
rxn05159_c: Choline Transport Via Abc System | Choline [extracellular] + H2O [extracellular] + ATP [cytosol] -> ADP [cytosol] + Phosphate [cytosol] + H+ [cytosol] + Choline [cytosol] | several | - | - | -
rxn09693_c: Biotin uptake | H+ [extracellular] + BIOT [extracellular] <-> H+ [cytosol] + BIOT [cytosol] | several | - | - | -
rxn47471_c: Cotransport of L-methionine and H+ | 2 L-Methionine [extracellular] + 2 H+ [extracellular] <-> 2 L-Methionine [cytosol] + 2 H+ [cytosol] | several | - | - | -
rxn09339_c: L-tyrosine transport via diffusion (extracellular to periplasm) | L-Tyrosine [extracellular] <-> L-Tyrosine [cytosol] | several | - | - | -
rxn09657_c: Thiamine Transporter | H+ [extracellular] + Thiamin [extracellular] <-> H+ [cytosol] + Thiamin [cytosol] | several | - | - | -
rxn09697_c: Allantoate Permease | Allantoate [extracellular] <-> Allantoate [cytosol] | several | - | - | -
rxn05645_c: Riboflavin Transport In Via Proton Symport | H+ [extracellular] + Riboflavin [extracellular] <-> H+ [cytosol] + Riboflavin [cytosol] | several | - | - | -
rxn31584_c: Light_rxn_1 | 2 NADPH [cytosol] + O2 [cytosol] + 14 H+ [cytosol] -> 2 H2O [extracellular] + 2 NADP [cytosol] + 12 H+ [extracellular] | several | - | - | -
rxn40745_c: Cotransport of L-phenylalanine and H+ | 2 L-Phenylalanine [extracellular] + 2 H+ [extracellular] <-> 2 L-Phenylalanine [cytosol] + 2 H+ [cytosol] | several | - | - | -
rxn05166_c: Rxnbwi-115367.Ce | Co2+ [extracellular] + H2O [extracellular] + ATP [cytosol] <-> ADP [cytosol] + Phosphate [cytosol] + H+ [cytosol] + Co2+ [cytosol] | several | - | - | -
rxn32502_c: - | L-Glutamate [extracellular] + L-Proline [extracellular] <-> L-Glutamate [cytosol] + L-Proline [cytosol] | several | - | - | -
rxn09865_c: aspartate-glutamate peroxisomal shuttle | L-Glutamate [extracellular] + L-Aspartate [extracellular] <-> L-Glutamate [cytosol] + L-Aspartate [cytosol] | several | - | - | -
rxn42988_c: Cotransport of L-serine and H+ | 2 L-Serine [extracellular] + 2 H+ [extracellular] <-> 2 L-Serine [cytosol] + 2 H+ [cytosol] | several | - | - | -
rxn05241_c: L-Isoleucine Transport In Via Sodium Symport | L-Isoleucine [extracellular] + Na+ [extracellular] <-> L-Isoleucine [cytosol] + Na+ [cytosol] | several | - | - | -
rxn47859_c: Cotransport of L-alanine and H+ | 2 L-Alanine [extracellular] + 2 H+ [extracellular] <-> 2 L-Alanine [cytosol] + 2 H+ [cytosol] | several | - | - | -
rxn09306_c: L-threonine  via sodium symport (periplasm) | L-Threonine [extracellular] + Na+ [extracellular] <-> L-Threonine [cytosol] + Na+ [cytosol] | several | - | - | -
rxn34491_c: Asparagine/Na+ symporter | L-Asparagine [extracellular] + Na+ [extracellular] <-> L-Asparagine [cytosol] + Na+ [cytosol] | several | - | - | -
rxn44825_c: Cotransport of L-histidine and H+ | 2 H+ [extracellular] + 2 L-Histidine [extracellular] <-> 2 H+ [cytosol] + 2 L-Histidine [cytosol] | several | - | - | -
rxn27379_c: sodium independent glutamine/arginine exchange | L-Arginine [extracellular] + L-Glutamine [extracellular] <-> L-Arginine [cytosol] + L-Glutamine [cytosol] | several | - | - | -
rxn42058_c: Cotransport of L-glycine and H+ | 2 Glycine [extracellular] + 2 H+ [extracellular] <-> 2 Glycine [cytosol] + 2 H+ [cytosol] | several | - | - | -
rxn08856_c: L-lysine transport via diffusion (extracellular to periplasm) | L-Lysine [extracellular] <-> L-Lysine [cytosol] | several | - | - | -
rxn05242_c: L-Valine Transport In Via Sodium Symport | L-Valine [extracellular] + Na+ [extracellular] <-> L-Valine [cytosol] + Na+ [cytosol] | several | - | - | -
rxn05226_c: D-Glucose Transport Via Pep:Pyr Pts | D-Glucose [extracellular] + Phosphoenolpyruvate [cytosol] -> Pyruvate [cytosol] + D-glucose-6-phosphate [cytosol] | several | - | - | -